One subsystem of EMBL GEMs Thermobrachium celere DSM 8682, a genome-scale metabolic model of Thermobrachium celere DSM 8682: 5 reactions and 2 genes.
The model file names no subsystems; reactions are grouped by the subsystem or pathway that their identifiers have in BiGG, VMH, KEGG or MetaCyc, so a group may be only a fragment of its pathway.

reaction | equation | compartment | EC | gene rule | PMID
3OXOADPt LPAREN ex RPAREN | 3-Oxoadipate [extracellular space] <-> 3-Oxoadipate [periplasm] | several | - | - | -
Guanine transport via diffusion (extracellular to periplasm) | Guanine [extracellular space] <-> Guanine [periplasm] | several | - | WP_018661699.1 | -
4-hydroxyphenylacetate transport via diffusion (extracellular to periplasm) | 4-Hydroxyphenylacetate [extracellular space] <-> 4-Hydroxyphenylacetate [periplasm] | several | - | WP_040683711.1 | -
Oxalate:Formate antiporter (extracellular to periplasm) | Oxalate [extracellular space] <-> Oxalate [periplasm] | several | - | WP_018661699.1 | -
Toluene  outer membrane porin transport | Toluene [extracellular space] <-> Toluene [periplasm] | several | - | WP_018661699.1 | -

Genes: WP_018661699.1, WP_040683711.1

Subsystem: Transport, Outer Membrane